Pathway: Mannose type O-glycan biosynthesis - Anopheles arabiensis
KEGG pathway aara00515
Organism: Anopheles arabiensis (Eukaryotes > Animals > Insects > Diptera)
Projected from a reference pathway through KEGG orthologs, so not all of it need apply to this organism.
Class: Metabolism > Glycan biosynthesis and metabolism

Reactions
Dolichyl phosphate D-mannose + [Protein]-L-serine => (Man)1 (Ser/Thr)1. Dolichyl phosphate D-mannose + [Protein]-L-serine <=> Dolichyl phosphate + G13027 (R07620, EC 2.4.1.109). Catalysed by dolichyl-phosphate-mannose-protein mannosyltransferase: twisted (120896807), rt (120903473).
(GalNAc)1 (GlcNAc)1 (Man)1 (Rib-ol)1 (P)2 (Ser/Thr)1 => (GalNAc)1 (GlcNAc)1 (Man)1 (Rib-ol)2 (P)3 (Ser/Thr)1. G13093 + CDP-ribitol <=> G13094 + CMP (R12295, EC 2.7.8.-). Catalysed by fukutin-related protein: 120903433.
(GalNAc)1 (GlcNAc)1 (Man)1 (Rib-ol)2 (Xyl)1 (P)3 (Ser/Thr)1 => (GalNAc)1 (GlcA)1 (GlcNAc)1 (Man)1 (Rib-ol)2 (Xyl)1 (P)3 (Ser/Thr)1. G13095 + UDP-D-glucuronate <=> G13096 + UDP (R12296, EC 2.4.1.-). Catalysed by beta-1,4-glucuronyltransferase 1: 120903330.
